# Plant hormone signal transduction - Malus domestica (apple) (part 1 of 2)
KEGG pathway mdm04075
Organism: Malus domestica (apple) (Eukaryotes > Plants > Eudicots > Rose family)
Genes are placed on KEGG's reference pathway by orthology. The organism may not use every step.
Class: Environmental Information Processing > Signal transduction

Interactions and regulation (reference wiring, genes placed by orthology):
- Indole-3-acetate is linked to 103427835 [TIR1] group (103427835 [TIR1], 103432494 [TIR1], 103449113 [TIR1], 103446480 [TIR1]) and the complex of 103422022 [TMK] group (103422022 [TMK], 103444356 [TMK], 103443399 [TMK], 103424287 [TMK], 114823952 [TMK], 103405839 [TMK], 108174376 [TMK], 103451520 [TMK], 103443253 [TMK]) + 103432462 [ABP]/103430195 [ABP] (relation type not given).
- 103427835 [TIR1] group inhibits AUX/IAA7.1 group (AUX/IAA7.1, IAA8, IAA9, IAA4, IAA5, IAA12, IAA11, IAA2, 103449872 [IAA], 103453284 [IAA], 103400480 [IAA], 103400395 [IAA], 103402028 [IAA], 103435765 [IAA], 103405438 [IAA], 103403972 [IAA], 103403600 [IAA], 103434386 [IAA], 103435680 [IAA], 103445716 [IAA], 103412189 [IAA], 103434164 [IAA], 103440669 [IAA], 103410576 [IAA], 103415456 [IAA], 103411653 [IAA], 103421146 [IAA], 103426582 [IAA], 103425705 [IAA], 103430506 [IAA], 114827023 [IAA], 114827485 [IAA], 114820072 [IAA], 114820577 [IAA], 114819907 [IAA], 114820666 [IAA], 114819098 [IAA], 114820749 [IAA], 114822349 [IAA]) by ubiquitination.
- AUX/IAA7.1 group dissociates from ARF1 group (ARF1, ARF3, ARF2, 103451341 [ARF], 103416152 [ARF], 103404642 [ARF], 103420869 [ARF], 103400912 [ARF], 103450396 [ARF], 103441991 [ARF], 103434840 [ARF], 103400665 [ARF], 103410897 [ARF], 103447892 [ARF], 103450052 [ARF], 103423002 [ARF], 103405131 [ARF], 103411777 [ARF], 103447864 [ARF], 103454892 [ARF], 103437483 [ARF], 103419284 [ARF], 103405902 [ARF]).
- ARF1 group induces expression of AUX/IAA7.1 group, 103424648 [GH3] group (103424648 [GH3], 103449135 [GH3], 103449087 [GH3], 103401469 [GH3], 103452502 [GH3], 103404893 [GH3], 103436425 [GH3], 103432566 [GH3], 103429570 [GH3], 103419275 [GH3], 103423007 [GH3], 103429287 [GH3], 114819193 [GH3]) and 103450391 [SAUR] group (103450391 [SAUR], 103429800 [SAUR], 103444275 [SAUR], 103445150 [SAUR], 103445146 [SAUR], 103450013 [SAUR], 103449471 [SAUR], 103449916 [SAUR], 103400902 [SAUR], 103454061 [SAUR], 103401120 [SAUR], 103453925 [SAUR], 103405398 [SAUR], 103435412 [SAUR], 103423312 [SAUR], 103436243 [SAUR], 103436089 [SAUR], 103432985 [SAUR], 103439931 [SAUR], 103431331 [SAUR], 103430971 [SAUR], 103440265 [SAUR], 103441218 [SAUR], 103454229 [SAUR], 103406235 [SAUR], 103443353 [SAUR], 108173264 [SAUR], 103450394 [SAUR], 103408330 [SAUR], 103427523 [SAUR], 103422164 [SAUR], 103411550 [SAUR], 103418405 [SAUR], 103421819 [SAUR], 114824760 [SAUR], 114824763 [SAUR], 114825543 [SAUR], 114823665 [SAUR], 114827130 [SAUR], 114827536 [SAUR], 103422162 [SAUR], 103430972 [SAUR], 114827367 [SAUR], 114827368 [SAUR], 103408279 [SAUR], 114827123 [SAUR], 103454085 [SAUR], 103420867 [SAUR], 103439397 [SAUR]).
- 103422022 [TMK] group activates 103404406 [PMA1] group (103404406 [PMA1], 103405329 [PMA1], 103447220 [PMA1], 103435662 [PMA1], 103437790 [PMA1], 103441564 [PMA1], 103441340 [PMA1], 103443928 [PMA1], 114821182 [PMA1], 103424044 [PMA1], 114822601 [PMA1], 103456100 [PMA1], 103427520 [PMA1]), AUX/IAA7.1 group and 103405206 [MKK4_5]/103443229 [MKK4_5]/114822596 [MKK4_5] by phosphorylation.
- 103422022 [TMK] group inhibits 103452013 [TAA1] group (103452013 [TAA1], 103455193 [TAA1], 103437690 [TAA1], 103403054 [TAA1]) and 103441151 [PP2C] group (103441151 [PP2C], 103443860 [PP2C], 103447497 [PP2C], 103453589 [PP2C], 103400838 [PP2C], 103400712 [PP2C], 103440783 [PP2C], 103407751 [PP2C], 103415390 [PP2C], 103428272 [PP2C], 103401766 [PP2C], 103435436 [PP2C], 114826111 [PP2C], 114826185 [PP2C]) by phosphorylation.
- 103405206 [MKK4_5]/103443229 [MKK4_5]/114822596 [MKK4_5] activates 103447833 [MPK3] group (103447833 [MPK3], 103421892 [MPK3], 103446754 [MPK6], 103456346 [MPK6]) by phosphorylation.
- Zeatin/N6-(Delta2-Isopentenyl)-adenine/Dihydrozeatin is linked to 103405000 [AHK2_3_4] group (103405000 [AHK2_3_4], 103451518 [AHK2_3_4], 103403179 [AHK2_3_4], 103422017 [AHK2_3_4], 103452158 [AHK2_3_4], 114826956 [AHK2_3_4], 103416597 [AHK2_3_4]) (relation type not given).
- 103405000 [AHK2_3_4] group activates 103447978 [AHP] group (103447978 [AHP], 103450975 [AHP], 103400771 [AHP], 103437272 [AHP], 103403806 [AHP], 103432473 [AHP], 103433995 [AHP], 103430955 [AHP], 103443745 [AHP], 103421145 [AHP], 103423113 [AHP], 103424025 [AHP], 114819749 [AHP], 114821633 [AHP]) by phosphorylation.
- 103447978 [AHP] group activates 103416563 [ARR-B] group (103416563 [ARR-B], 103441827 [ARR-B], 103403691 [ARR-B], 103440743 [ARR-B], 103452399 [ARR-B], 103452804 [ARR-B]) by phosphorylation.
- 103416563 [ARR-B] group induces expression of 103445228 [ARR-A] group (103445228 [ARR-A], 103449863 [ARR-A], 103402970 [ARR-A], 103424343 [ARR-A], 103432926 [ARR-A], 103437756 [ARR-A], 103441535 [ARR-A], 103412894 [ARR-A], 103451909 [ARR-A], 103450760 [ARR-A], 103454584 [ARR-A], 103438559 [ARR-A], 114821044 [ARR-A]).
- Gibberellin A1/Gibberellin A4 is linked to 103449094 [GID1] group (103449094 [GID1], 103432477 [GID1], 103433997 [GID1], 103423570 [GID1]) (relation type not given).
- 103449094 [GID1] group activates 103400470 [DELLA] group (103400470 [DELLA], 103444199 [DELLA], 103405830 [DELLA], 103406741 [DELLA], 114821933 [DELLA], 114820341 [DELLA]).
- 103400470 [DELLA] group dissociates from 103405139 [PIF] group (103405139 [PIF], 103411497 [PIF], 103433823 [PIF3], 103450807 [PIF3]).
- 103455930 [GID2]/103441251 [GID2] inhibits 103400470 [DELLA] group by ubiquitination.
- Abscisate is linked to 103413926 [PYL] group (103413926 [PYL], 103443519 [PYL], 103432868 [PYL], 103404778 [PYL], 103433682 [PYL], 103436894 [PYL], 103434883 [PYL], 103439853 [PYL], 103439337 [PYL], 103440595 [PYL], 103406427 [PYL], 103415398 [PYL], 114819947 [PYL]) (relation type not given).
- 103413926 [PYL] group inhibits 103441151 [PP2C] group.
- 103441151 [PP2C] group inhibits 103432846 [SNRK2] group (103432846 [SNRK2], 103448631 [SNRK2], 103429472 [SNRK2], 103411041 [SNRK2], 103425402 [SNRK2], 103402284 [SNRK2], 103436962 [SNRK2], 103402785 [SNRK2], 103416001 [SNRK2], 103422052 [SNRK2], 103420076 [SNRK2], 103420077 [SNRK2], 114819105 [SNRK2]) by dephosphorylation.
- 103432846 [SNRK2] group activates BZIP15 group (BZIP15, ZIP1, 103446587 [ABF], 103444650 [ABF], 103449453 [ABF], 103402131 [ABF], 103402330 [ABF], 103436484 [ABF], 103441116 [ABF], 103428863 [ABF], 103428922 [ABF], 103430245 [ABF], 114819146 [ABF], 114819165 [ABF], 103401054 [ABF], 114821277 [ABF], 103418264 [ABF]).
- Ethylene is linked to ETR5 group (ETR5, 103434196 [ETR], 103401284 [ETR], 103408133 [ETR], 103449156 [ETR], 103456365 [ETR], 103436150 [ETR], 103424105 [ETR]) (relation type not given).
- ETR5 group activates CTR1/103413483 [CTR1].
- CTR1/103413483 [CTR1] indirectly inhibits 103405206 [MKK4_5]/103443229 [MKK4_5]/114822596 [MKK4_5].
- 103405206 [MKK4_5]/103443229 [MKK4_5]/114822596 [MKK4_5] activates 103446754 [MPK6]/103456346 [MPK6] by phosphorylation.
- 103446754 [MPK6]/103456346 [MPK6] indirectly activates EIN2/103450050 [EIN2].
- EIN2/103450050 [EIN2] activates 103447068 [EIN3] group (103447068 [EIN3], 103438744 [EIN3], 103409091 [EIN3], 103431796 [EIN3], 103421404 [EIN3], 103428420 [EIN3], 103418493 [EIN3], 103425190 [EIN3], 103429812 [EIN3], 114821377 [EIN3]).
- 103447068 [EIN3] group activates 103451058 [ERF1] group (103451058 [ERF1], 103404043 [ERF1], 103453426 [ERF1], 103412248 [ERF1], 103427742 [ERF1], 114824904 [ERF1]).
- 103456202 [EBF1_2] group (103456202 [EBF1_2], 103400415 [EBF1_2], 103428845 [EBF1_2], 103426588 [EBF1_2]) inhibits 103447068 [EIN3] group by ubiquitination.
- Brassinolide is linked to 103454204 [BRI1]/103410973 [BRI1]/103413440 [BRI1] (relation type not given).
- The complex of 103454204 [BRI1]/103410973 [BRI1]/103413440 [BRI1] + 103402256 [BAK1] group (103402256 [BAK1], 103402254 [BAK1], 103416333 [BAK1], 103416332 [BAK1], 103453670 [BAK1]) activates 103445255 [BSK] group (103445255 [BSK], 103455251 [BSK], 103436872 [BSK], 103440203 [BSK], 103424388 [BSK], 103410084 [BSK], 114825634 [BSK]) by phosphorylation.
- The complex of 103454204 [BRI1]/103410973 [BRI1]/103413440 [BRI1] + 103402256 [BAK1] group dissociates from 103441126 [BKI1]/103424687 [BKI1].
- (-)-Jasmonoyl-L-isoleucine is linked to 103444810 [COI-1]/103455096 [COI-1] (relation type not given).
- 103444810 [COI-1]/103455096 [COI-1] inhibits 103402412 [JAZ] group (103402412 [JAZ], 103400916 [JAZ], 103451320 [JAZ], 103438088 [JAZ], 103454215 [JAZ], 103430688 [JAZ], 103431248 [JAZ], 103443669 [JAZ], 103442657 [JAZ], 103417085 [JAZ], 103430689 [JAZ], 114822073 [JAZ]) by ubiquitination.
- 103402412 [JAZ] group dissociates from 103436897 [MYC2]/103404780 [MYC2]/103454812 [MYC2].
- 103429687 [ASK6_7_9] group (103429687 [ASK6_7_9], 103434899 [ASK6_7_9], 103429366 [ASK6_7_9], 103405857 [ASK6_7_9]) inhibits 103401849 [BZR1_2] group (103401849 [BZR1_2], 103440513 [BZR1_2], 103440434 [BZR1_2], 114821340 [BZR1_2]) by phosphorylation.
- 103401849 [BZR1_2] group induces expression of XET02/114820556 [TCH4]/114822104 [TCH4] and CYCD3 group (CYCD3, 103453716 [CYCD3], 103436449 [CYCD3], 103424674 [CYCD3], 103425108 [CYCD3], 114827582 [CYCD3]).
- Salicylate is linked to 103446051 [NPR1] group (103446051 [NPR1], 103449870 [NPR1], 103454562 [NPR1], 103453259 [NPR1], 103435227 [NPR1], 103405145 [NPR1], 103446052 [NPR1], 103411528 [NPR1], 114824973 [NPR1]) (relation type not given).
- 103446051 [NPR1] group activates 103446591 [TGA] group (103446591 [TGA], 103453345 [TGA], 103401867 [TGA], 103402720 [TGA], 103439342 [TGA], 103413649 [TGA], 103431001 [TGA], 103441613 [TGA], 103438606 [TGA], 103407417 [TGA], 103416129 [TGA], 103415227 [TGA], 103414248 [TGA], 114821022 [TGA]).
- 103446591 [TGA] group induces expression of 103445181 [PR1] group (103445181 [PR1], 103449039 [PR1], 103436283 [PR1], 103436285 [PR1], 103436280 [PR1], 103434045 [PR1], 103436302 [PR1], 114827291 [PR1], 114827612 [PR1], 103436284 [PR1]).
- 103451717 [PSK] group (103451717 [PSK], 103455871 [PSK], 103447991 [PSK], 103428109 [PSK], 114826338 [PSK], 103423993 [PSK], 114827283 [PSK]) activates the complex of 103403435 [PSKR1]/103430679 [PSKR1]/103413298 [PSKR2] + 103402256 [BAK1] group + 103452671 [CALM] group (103452671 [CALM], 103455657 [CALM], 103451809 [CALM], 103454710 [CALM], 103438271 [CALM], 103404453 [CALM], 103426118 [CALM], 103432260 [CALM], 103409519 [CALM], 103409831 [CALM], 103410125 [CALM], 114825502 [CALM], 114820220 [CALM], 114822078 [CALM], 103423083 [CALM], 103432280 [CALM], 103401885 [CALM], 103442362 [CALM]).
- 103403435 [PSKR1]/103430679 [PSKR1]/103413298 [PSKR2] activates CDPK group (CDPK, 103444856 [CPK], 103449596 [CPK], 103452971 [CPK], 103450350 [CPK], 103449720 [CPK], 103449586 [CPK], 103454195 [CPK], 103454407 [CPK], 103402122 [CPK], 103454185 [CPK], 103407568 [CPK], 103437787 [CPK], 103404738 [CPK], 103400016 [CPK], 103428709 [CPK], 103433613 [CPK], 103434507 [CPK], 103438654 [CPK], 114820971 [CPK], 103443876 [CPK], 103442534 [CPK], 103443650 [CPK], 103410044 [CPK], 103412128 [CPK], 103418272 [CPK], 103428733 [CPK], 103428835 [CPK], 114825675 [CPK], 114825407 [CPK], 114823962 [CPK], 103446719 [CPK], 103401349 [CPK], 103423303 [CPK], 103454489 [CPK], 103421565 [CPK], 103439930 [CPK], 103439398 [CPK], 114820671 [CPK]).
- 103403435 [PSKR1]/103430679 [PSKR1]/103413298 [PSKR2] activates 103403569 [CNGC17]/103411787 [CNGC17] via 3',5'-Cyclic GMP.
- CDPK group activates 103403399 [glnA] group (103403399 [glnA], 103417448 [glnA], 103425668 [glnA], 103421902 [glnA], 103453050 [glnA], 103414194 [glnA], 114821104 [glnA]) by phosphorylation.
- 103403569 [CNGC17]/103411787 [CNGC17] is linked to Potassium cation (relation type not given).
- 103403569 [CNGC17]/103411787 [CNGC17] activates 103452671 [CALM] group via Calcium cation.
- 103452671 [CALM] group activates 103400512 [YUCCA] group (103400512 [YUCCA], 103441737 [YUCCA], 103441186 [YUCCA], 114821342 [YUCCA], 103429572 [YUCCA], 103430297 [YUCCA], 103405344 [YUCCA], 103411902 [YUCCA], 103448968 [YUCCA], 103435781 [YUCCA], 103456153 [YUCCA], 103456042 [YUCCA], 103432493 [YUCCA], 114827261 [YUCCA], 103453528 [YUCCA], 108169432 [YUCCA]).
- The complex of 103403435 [PSKR1]/103430679 [PSKR1]/103413298 [PSKR2] + 103402256 [BAK1] group binds 103404406 [PMA1] group.
- 103404406 [PMA1] group is linked to H+ (relation type not given).

Genes:
- 103450607: auxin transporter-like protein 2 [K13946]
- LAX2 (103455120): auxin transporter-like protein 1 [K13946]
- 103401852: auxin transporter-like protein 3 [K13946]
- 103412623: LOW QUALITY PROTEIN: auxin transporter-like protein 2 [K13946]
- 103433653: auxin transporter-like protein 2 [K13946]
- 103436252: auxin transporter-like protein 2 [K13946]
- 103424476: auxin transporter-like protein 2 [K13946]
- AUX/IAA7.1 (103445717): auxin-induced protein AUX28 [K14484]
- 103449872: LOW QUALITY PROTEIN: auxin-responsive protein IAA26 [K14484]
- 103453284: auxin-induced protein 22D [K14484]
- 103400480: auxin-responsive protein IAA1-like [K14484]
- 103400395: auxin-responsive protein IAA20-like [K14484]
- 103402028: auxin-responsive protein IAA9-like isoform X1 [K14484]
- 103435765: auxin-responsive protein IAA11-like isoform X1 [K14484]
- 103405438: auxin-responsive protein IAA21-like [K14484]
- 103403972: auxin-induced protein 22D [K14484]
- 103403600: LOW QUALITY PROTEIN: auxin-responsive protein IAA12 [K14484]
- 103434386: auxin-responsive protein IAA30-like [K14484]
- 103435680: auxin-induced protein AUX28-like [K14484]
- IAA8 (103435679): auxin-induced protein 22D-like [K14484]
- 103445716: uncharacterized protein LOC103445716 [K14484]
- IAA9 (103441471): auxin-responsive protein IAA29-like [K14484]
- 103412189: auxin-responsive protein IAA11-like [K14484]
- IAA4 (103434165): auxin-responsive protein IAA3-like [K14484]
- IAA5 (103453285): auxin-responsive protein IAA14-like [K14484]
- IAA12 (103449497): auxin-responsive protein IAA27 [K14484]
- IAA11 (103443742): auxin-responsive protein IAA26-like [K14484]
- IAA2 (103441702): auxin-responsive protein IAA8-like [K14484]
- 103434164: auxin-responsive protein IAA16 [K14484]
- 103440669: auxin-induced protein IAA6 [K14484]
- 103410576: auxin-responsive protein IAA1-like [K14484]
- 103415456: auxin-responsive protein IAA2-like isoform X1 [K14484]
- 103411653: auxin-responsive protein IAA21-like isoform X1 [K14484]
- 103421146: auxin-responsive protein IAA2-like isoform X1 [K14484]
- 103426582: auxin-responsive protein IAA29-like [K14484]
- 103425705: auxin-responsive protein IAA14-like [K14484]
- 103430506: auxin-responsive protein IAA3 [K14484]
- 114827023: auxin-responsive protein IAA1-like [K14484]
- 114827485: auxin-responsive protein IAA8-like [K14484]
- 114820072: auxin-responsive protein IAA16-like [K14484]
- 114820577: auxin-responsive protein IAA32 [K14484]
- 114819907: auxin-responsive protein IAA9 [K14484]
- 114820666: auxin-responsive protein IAA12-like [K14484]
- 114819098: auxin-responsive protein IAA21-like [K14484]
- 114820749: auxin-responsive protein IAA31-like [K14484]
- 114822349: auxin-responsive protein IAA31-like [K14484]
- 103427835: protein TRANSPORT INHIBITOR RESPONSE 1-like [K14485]
- 103432494: protein TRANSPORT INHIBITOR RESPONSE 1-like [K14485]
- 103449113: protein TRANSPORT INHIBITOR RESPONSE 1 [K14485]
- 103446480: protein TRANSPORT INHIBITOR RESPONSE 1-like [K14485]
- 103451341: auxin response factor 7-like [K14486]
- 103416152: auxin response factor 18 isoform X1 [K14486]
- 103404642: auxin response factor 9 [K14486]
- ARF1 (103439367): ADP-ribosylation factor 1 [K14486]
- ARF3 (103446364): auxin response factor 3 [K14486]
- 103420869: auxin response factor 5-like [K14486]
- 103400912: LOW QUALITY PROTEIN: auxin response factor 19-like [K14486]
- 103450396: auxin response factor 5 [K14486]
- 103441991: auxin response factor 1 [K14486]
- 103434840: LOW QUALITY PROTEIN: auxin response factor 3-like [K14486]
- 103400665: LOW QUALITY PROTEIN: auxin response factor 9-like [K14486]
- 103410897: auxin response factor 17-like [K14486]
- 103447892: auxin response factor 18 [K14486]
- 103450052: auxin response factor 18-like [K14486]
- 103423002: auxin response factor 18-like isoform X2 [K14486]
- 103405131: auxin response factor 6-like [K14486]
- 103411777: auxin response factor 8-like [K14486]
- 103447864: auxin response factor 4 [K14486]
- 103454892: LOW QUALITY PROTEIN: auxin response factor 2-like [K14486]
- 103437483: auxin response factor 2B [K14486]
- 103419284: auxin response factor 18-like isoform X1 [K14486]
- 103405902: auxin response factor 8 isoform X1 [K14486]
- ARF2 (103435178): auxin response factor 6-like [K14486]
- 103424648: probable indole-3-acetic acid-amido synthetase GH3.1 [K14487]
- 103449135: putative indole-3-acetic acid-amido synthetase GH3.9 [K14487]
- 103449087: probable indole-3-acetic acid-amido synthetase GH3.6 [K14487]
- 103401469: probable indole-3-acetic acid-amido synthetase GH3.1 [K14487]
- 103452502: indole-3-acetic acid-amido synthetase GH3.17-like [K14487]
- 103404893: LOW QUALITY PROTEIN: indole-3-acetic acid-amido synthetase GH3.10-like [K14487]
- 103436425: probable indole-3-acetic acid-amido synthetase GH3.1 [K14487]
- 103432566: LOW QUALITY PROTEIN: putative indole-3-acetic acid-amido synthetase GH3.9 [K14487]
- 103429570: indole-3-acetic acid-amido synthetase GH3.6 [K14487]
- 103419275: indole-3-acetic acid-amido synthetase GH3.17-like [K14487]
- 103423007: indole-3-acetic acid-amido synthetase GH3.6-like [K14487]
- 103429287: probable indole-3-acetic acid-amido synthetase GH3.1 [K14487]
- 114819193: indole-3-acetic acid-amido synthetase GH3.10-like [K14487]
- 103450391: auxin-responsive protein SAUR50 [K14488]
- 103429800: auxin-responsive protein SAUR50-like [K14488]
- 103444275: auxin-responsive protein SAUR32-like [K14488]
- 103445150: auxin-responsive protein SAUR50 [K14488]
- 103445146: auxin-induced protein 15A-like [K14488]
- 103450013: uncharacterized protein LOC103450013 [K14488]
- 103449471: auxin-induced protein X15-like [K14488]
- 103449916: auxin-induced protein 15A-like [K14488]
- 103400902: uncharacterized protein LOC103400902 isoform X1 [K14488]
- 103454061: auxin-responsive protein SAUR15-like [K14488]
- 103401120: auxin-responsive protein SAUR21-like [K14488]
- 103453925: uncharacterized protein LOC103453925 isoform X1 [K14488]
- 103405398: uncharacterized protein LOC103405398 [K14488]
- 103435412: auxin-responsive protein SAUR71-like [K14488]
- 103423312: auxin-responsive protein SAUR50-like [K14488]
- 103436243: auxin-induced protein 15A-like [K14488]
- 103436089: auxin-responsive protein SAUR36-like [K14488]
- 103432985: auxin-induced protein 15A-like [K14488]
- 103439931: auxin-responsive protein SAUR32 [K14488]
- 103431331: auxin-responsive protein SAUR50-like [K14488]
- 103430971: auxin-induced protein 15A-like [K14488]
- 103440265: auxin-responsive protein SAUR50-like [K14488]
- 103441218: auxin-responsive protein SAUR50-like [K14488]
- 103454229: auxin-induced protein 15A-like [K14488]
- 103406235: auxin-responsive protein SAUR32-like [K14488]
- 103443353: auxin-responsive protein SAUR72-like [K14488]
- 108173264: indole-3-acetic acid-induced protein ARG7 [K14488]
- 103450394: auxin-responsive protein SAUR50-like [K14488]
- 103408330: auxin-induced protein 15A-like [K14488]
- 103427523: auxin-induced protein 15A-like [K14488]
- 103422164: indole-3-acetic acid-induced protein ARG7-like [K14488]
- 103411550: auxin-responsive protein SAUR71-like [K14488]
- 103418405: auxin-responsive protein SAUR36-like [K14488]
- 103421819: auxin-responsive protein SAUR71-like [K14488]
- 114824760: auxin-responsive protein SAUR23-like [K14488]
- 114824763: auxin-responsive protein SAUR50-like [K14488]
- 114825543: auxin-responsive protein SAUR50-like [K14488]
- 114823665: indole-3-acetic acid-induced protein ARG7-like [K14488]
- 114827130: auxin-responsive protein SAUR32-like [K14488]
- 114827536: auxin-induced protein 15A-like [K14488]
- 103422162: indole-3-acetic acid-induced protein ARG7 [K14488]
- 103430972: auxin-responsive protein SAUR21-like [K14488]
- 114827367: auxin-responsive protein SAUR40-like [K14488]
- 114827368: auxin-induced protein 15A-like [K14488]
- 103408279: auxin-induced protein 15A-like [K14488]
- 114827123: auxin-responsive protein SAUR71-like [K14488]
- 103454085: auxin-responsive protein SAUR50-like [K14488]
- 103420867: auxin-responsive protein SAUR50-like [K14488]
- 103439397: auxin-responsive protein SAUR32 [K14488]
- 103432462: auxin-binding protein T85 precursor [K27415]
- 103430195: auxin-binding protein T85-like isoform X2 [K27415]
- 103422022: receptor protein kinase TMK1-like isoform X1 [K00924; EC 2.7.11.1]
- 103444356: receptor protein kinase TMK1-like [K00924; EC 2.7.11.1]
- 103443399: LOW QUALITY PROTEIN: receptor-like kinase TMK4 [K00924; EC 2.7.11.1]
- 103424287: receptor protein kinase TMK1-like [K00924; EC 2.7.11.1]
- 114823952: LOW QUALITY PROTEIN: receptor protein kinase TMK1-like [K00924; EC 2.7.11.1]
- 103405839: LOW QUALITY PROTEIN: receptor protein kinase TMK1-like [K00924; EC 2.7.11.1]
- 108174376: LOW QUALITY PROTEIN: receptor protein kinase TMK1-like [K00924; EC 2.7.11.1]
- 103451520: receptor protein kinase TMK1 [K00924; EC 2.7.11.1]
- 103443253: receptor protein kinase TMK1-like [K00924; EC 2.7.11.1]
- 103405206: LOW QUALITY PROTEIN: mitogen-activated protein kinase kinase 5 [K13413; EC 2.7.12.2]
- 103443229: mitogen-activated protein kinase kinase 5-like [K13413; EC 2.7.12.2]
- 114822596: mitogen-activated protein kinase kinase 5-like [K13413; EC 2.7.12.2]
- 103447833: mitogen-activated protein kinase 3 [K20536; EC 2.7.11.24]
- 103421892: mitogen-activated protein kinase 3-like [K20536; EC 2.7.11.24]
- 103446754: mitogen-activated protein kinase homolog NTF4 [K14512; EC 2.7.11.24]
- 103456346: mitogen-activated protein kinase homolog D5 [K14512; EC 2.7.11.24]
- 103452013: LOW QUALITY PROTEIN: L-tryptophan--pyruvate aminotransferase 1-like [K16903; EC 2.6.1.99]
- 103455193: tryptophan aminotransferase-related protein 2-like [K16903; EC 2.6.1.99]
- 103437690: tryptophan aminotransferase-related protein 2 [K16903; EC 2.6.1.99]
- 103403054: L-tryptophan--pyruvate aminotransferase 1-like [K16903; EC 2.6.1.99]
- 103441151: probable protein phosphatase 2C 75 [K14497; EC 3.1.3.16]
- 103443860: protein phosphatase 2C 51-like isoform X1 [K14497; EC 3.1.3.16]
- 103447497: probable protein phosphatase 2C 24 [K14497; EC 3.1.3.16]
- 103453589: LOW QUALITY PROTEIN: protein phosphatase 2C 50-like [K14497; EC 3.1.3.16]
- 103400838: protein phosphatase 2C 77 [K14497; EC 3.1.3.16]
- 103400712: protein phosphatase 2C 56-like [K14497; EC 3.1.3.16]
- 103440783: protein phosphatase 2C 77-like [K14497; EC 3.1.3.16]
- 103407751: probable protein phosphatase 2C 24 [K14497; EC 3.1.3.16]
- 103415390: protein phosphatase 2C 53-like isoform X1 [K14497; EC 3.1.3.16]
